MapMan bin: Protein biosynthesis > translation elongation > eEF5 poly-P/G elongation factor activity
Species: Punica granatum
Database: MapMan bin assignment (PLAZA 5.0)
Identifier: 17.5.3
Parent bin: Protein biosynthesis > translation elongation
Child terms with annotated genes: Protein biosynthesis > translation elongation > eEF5 poly-P/G elongation factor activity > poly-P/G elongation factor (eEF5/eIF5A) (5); Protein biosynthesis > translation elongation > eEF5 poly-P/G elongation factor activity > regulatory eEF5 hypusination (2)

Protein biosynthesis > translation elongation > eEF5 poly-P/G elongation factor activity > poly-P/G elongation factor (eEF5/eIF5A) (5):
PGR142G1847 PGR102G2771 PGR016G0007 PGR119G1841 PGR044G0619

Protein biosynthesis > translation elongation > eEF5 poly-P/G elongation factor activity > regulatory eEF5 hypusination (2):
PGR142G0935, PGR044G0761
